Transport, extracellular in Janibacter corallicola NBRC 107790
Subsystem of EMBL GEMs Janibacter corallicola NBRC 107790, a genome-scale metabolic model of Janibacter corallicola NBRC 107790. It holds 36 reactions and 29 genes.
The model file names no subsystems; reactions are grouped by the subsystem or pathway that their identifiers have in BiGG, VMH, KEGG or MetaCyc, so a group may be only a fragment of its pathway.

- Acetoacetate [extracellular space] + H+ [extracellular space] ⇌ Acetoacetate [cytosol] + H+ [cytosol]. Acetoacetate transport via proton symport, encoded by WP_068250543.1.
- Acetaldehyde [extracellular space] ⇌ Acetaldehyde [cytosol]. Acetaldehyde reversible transport, spontaneous (no gene).
- L-Alanine [extracellular space] + H+ [extracellular space] ⇌ L-Alanine [cytosol] + H+ [cytosol]. L alanine reversible transport via proton symport, encoded by WP_068249801.1 or WP_068257205.1.
- L-Alanine [extracellular space] + Sodium [extracellular space] → L-Alanine [cytosol] + Sodium [cytosol]. Alanine-Sodium symporter, encoded by WP_068249801.1.
- L-Arginine [extracellular space] + H+ [extracellular space] → L-Arginine [cytosol] + H+ [cytosol]. L arganine reversible transport via proton symport, encoded by WP_068256170.1 or (WP_068256170.1 and WP_068256826.1).
- L-Arginine [extracellular space] ⇌ L-Arginine [cytosol]. ARGtiDF, encoded by WP_068254009.1.
- Butyrate (n-C4:0) [extracellular space] + H+ [extracellular space] ⇌ Butyrate (n-C4:0) [cytosol] + H+ [cytosol]. Butyrate transport via proton symport, reversible, encoded by WP_068250543.1.
- Benzoate [extracellular space] ⇌ Benzoate [cytosol]. Benzoate transport (diffusion), spontaneous (no gene).
- Choline [extracellular space] + H+ [extracellular space] ⇌ Choline [cytosol] + H+ [cytosol]. Choline transport via proton symport, encoded by WP_084342704.1.
- CO2 [extracellular space] ⇌ CO2 [cytosol]. CO2 transporter via diffusion, spontaneous (no gene).
- Deoxyadenosine [extracellular space] + H+ [extracellular space] → Deoxyadenosine [cytosol] + H+ [cytosol]. Deoxyadenosine transport in via proton symport, encoded by WP_068251796.1.
- Deoxycytidine [extracellular space] + H+ [extracellular space] → Deoxycytidine [cytosol] + H+ [cytosol]. Deoxycytidine transport in via proton symport, encoded by WP_068257120.1.
- Formate [extracellular space] ⇌ Formate [cytosol]. Formate transport via diffusion, no gene assigned.
- D-Glucose [extracellular space] + H+ [extracellular space] → D-Glucose [cytosol] + H+ [cytosol]. D-glucose transport in via proton symport, encoded by WP_084342502.1.
- Glycine [extracellular space] + H+ [extracellular space] ⇌ Glycine [cytosol] + H+ [cytosol]. Glycine reversible transport via proton symport, encoded by WP_068249801.1.
- Guanosine [extracellular space] + H+ [extracellular space] → Guanosine [cytosol] + H+ [cytosol]. Guanosine transport in via proton symport, encoded by WP_068251796.1.
- Guanine [extracellular space] + H+ [extracellular space] → Guanine [cytosol] + H+ [cytosol]. Guanine reversible transport via proton symport, encoded by WP_068251110.1.
- H2O [extracellular space] ⇌ H2O [cytosol]. H2O transport via diffusion, spontaneous (no gene).
- Hydrogen sulfide [extracellular space] ⇌ Hydrogen sulfide [cytosol]. H2St, spontaneous (no gene).
- H+ [extracellular space] + Hypoxanthine [extracellular space] → H+ [cytosol] + Hypoxanthine [cytosol]. Hypoxanthine reversible transport via proton symport, encoded by WP_068251110.1.
- H+ [extracellular space] + Potassium [extracellular space] → H+ [cytosol] + Potassium [cytosol]. Potassium reversible transport  via proton symport, encoded by WP_068251381.1 or WP_084342831.1.
- L-Lysine [extracellular space] ⇌ L-Lysine [cytosol]. LYStiDF, encoded by WP_068254009.1.
- Sodium [cytosol] + H+ [extracellular space] → H+ [cytosol] + Sodium [extracellular space]. Sodium proton antiporter  HNA is 11, encoded by WP_068251069.1 or WP_068252466.1 or WP_068253360.1 or WP_068256873.1 or WP_068256876.1 or WP_068256879.1.
- Ammonium [extracellular space] ⇌ Ammonium [cytosol]. Ammonia reversible transport, spontaneous (no gene).
- O2 [extracellular space] ⇌ O2 [cytosol]. O2 transport  diffusion, spontaneous (no gene).
- H+ [extracellular space] + Phosphate [extracellular space] ⇌ H+ [cytosol] + Phosphate [cytosol]. Phosphate reversible transport via symport, encoded by WP_068254914.1 or WP_068256649.1.
- H+ [extracellular space] + (R)-Pantothenate [extracellular space] ⇌ H+ [cytosol] + (R)-Pantothenate [cytosol]. Pantothenate reversible transport via proton symport, encoded by WP_068256523.1.
- Sodium [extracellular space] + (R)-Pantothenate [extracellular space] ⇌ Sodium [cytosol] + (R)-Pantothenate [cytosol]. Pantothenate sodium symporter, encoded by WP_068255884.1.
- H+ [extracellular space] + L-Proline [extracellular space] ⇌ H+ [cytosol] + L-Proline [cytosol]. L proline reversible transport via proton symport, encoded by WP_068250708.1 or WP_068252207.1 or WP_068252547.1 or WP_084342647.1.
- Sodium [extracellular space] + L-Proline [extracellular space] → Sodium [cytosol] + L-Proline [cytosol]. Na+/Proline-L symporter, encoded by WP_068252207.1.
- Spermidine [cytosol] + H+ [extracellular space] → H+ [cytosol] + Spermidine [extracellular space]. Spermidine transport out via proton antiport, encoded by WP_068255311.1.
- Urea [extracellular space] ⇌ Urea [cytosol]. Urea transport via facilitate diffusion, encoded by WP_068257505.1.
- H+ [extracellular space] + Uridine [extracellular space] → H+ [cytosol] + Uridine [cytosol]. Uridine transport in via proton symport, encoded by WP_068257120.1.
- H+ [extracellular space] + Xanthosine [extracellular space] ⇌ H+ [cytosol] + Xanthosine [cytosol]. Xanthosine transport in via proton symport, encoded by WP_068251796.1.
- Ornithine [extracellular space] ⇌ Ornithine [cytosol]. Ornithine transport via diffusion, encoded by WP_068254009.1.
- Ornithine [cytosol] + Putrescine [extracellular space] ⇌ Putrescine [cytosol] + Ornithine [extracellular space]. Putrescine/ornithine antiporter, encoded by WP_068256170.1.

Genes: WP_068250543.1, WP_068249801.1, WP_068257205.1, WP_068256170.1, WP_068256826.1, WP_068254009.1, WP_084342704.1, WP_068251796.1, WP_068257120.1, WP_084342502.1, WP_068251110.1, WP_068251381.1, WP_084342831.1, WP_068251069.1, WP_068252466.1, WP_068253360.1, WP_068256873.1, WP_068256876.1, WP_068256879.1, WP_068254914.1, WP_068256649.1, WP_068256523.1, WP_068255884.1, WP_068250708.1, WP_068252207.1, WP_068252547.1, WP_084342647.1, WP_068255311.1, WP_068257505.1